Organism: Atopobium deltae. Proteins placed by automatic annotation (unreviewed entries).

Sub-pathway: S-adenosyl-L-methionine from L-methionine
Step 1 of 1: methionine adenosyltransferase (EC 2.5.1.6). Genes: metK (HMPREF3192_01134, A0A133XSI3)
  L-methionine + ATP + H2O = S-adenosyl-L-methionine + phosphate + diphosphate [RHEA:21080]

Pathway: S-adenosyl-L-methionine biosynthesis (amino-acid biosynthesis) in Atopobium deltae.
